# Steroid biosynthesis - Mycolicibacterium smegmatis MC2 155
KEGG pathway msb00100
Organism: Mycolicibacterium smegmatis MC2 155 (Prokaryotes > Bacteria > Actinomycetota > Mycolicibacterium)
Projected from a reference pathway through KEGG orthologs, so not all of it need apply to this organism.
Class: Metabolism > Lipid metabolism

[Reactions]
  Obtusifoliol => 4alpha-Methyl-5alpha-ergosta-8,14,24(28)-trien-3beta-ol. Obtusifoliol + 3 [Reduced NADPH---hemoprotein reductase] + 3 Oxygen <=> 4alpha-Methyl-5alpha-ergosta-8,14,24(28)-trien-3beta-ol + Formate + 3 [Oxidized NADPH---hemoprotein reductase] + 4 H2O (R05731, EC 1.14.14.154). Catalysed by sterol 14alpha-demethylase: LJ00_28995.
  Lanosterol => 4,4-Dimethyl-5alpha-cholesta-8,14,24-trien-3beta-ol. Lanosterol + 3 [Reduced NADPH---hemoprotein reductase] + 3 Oxygen <=> 4,4-Dimethyl-5alpha-cholesta-8,14,24-trien-3beta-ol + Formate + 3 [Oxidized NADPH---hemoprotein reductase] + 4 H2O (R05640, EC 1.14.14.154). Catalysed by sterol 14alpha-demethylase: LJ00_28995.
  Lanosterol => 4,4-Dimethyl-5alpha-cholesta-8,14,24-trien-3beta-ol. Lanosterol + 6 Reduced ferredoxin + 6 H+ + 3 Oxygen <=> 4,4-Dimethyl-5alpha-cholesta-8,14,24-trien-3beta-ol + Formate + 6 Oxidized ferredoxin + 4 H2O (R12323, EC 1.14.15.36). Catalysed by sterol 14alpha-demethylase: LJ00_28995.
